Organism: Nanchangia anserum C64, genome GCF_015240065.1 (Actinomycetota); 2 of 15 orthologous groups of one pathway present.

- FabD, Malonyl CoA-acyl carrier protein transacylase (COG0331; EC 2.3.1.39): H8R18_RS09395 (WP_265087418.1, 517 aa)
  holo-[ACP] + malonyl-CoA = malonyl-[ACP] + CoA
- FabB, 3-oxoacyl-[acyl-carrier-protein] synthase (COG0304; EC 2.3.1.41): H8R18_RS09400 (WP_227712805.1, 781 aa)
  a fatty acyl-[ACP] + malonyl-[ACP] + H(+) = a 3-oxoacyl-[ACP] + holo-[ACP] + CO2
Not found in this genome: AccA (COG0825), AccB (COG0511), AccC (COG0439), AccD (COG0777), FabH (COG0332), FabG (COG1028), FabA (COG0764), FabI (COG0623), PaaJ (COG0183), FadB (COG1250), CaiD (COG1024), CaiA (COG1960), AcpP (COG0236)

Pathway or system: Fatty acids biosynthesis.
